L-cysteine biosynthesis in Lederbergia galactosidilytica

Class: Amino-acid biosynthesis. Proteins placed by automatic annotation (unreviewed entries).

Sub-pathway: L-cysteine from L-serine
Step 1 of 2: serine O-acetyltransferase (EC 2.3.1.30). Genes: ABB05_00570 (A0A0Q9XRS8)
  L-serine + acetyl-CoA = O-acetyl-L-serine + CoA [RHEA:24560]
Step 2 of 2: cysteine synthase (EC 2.5.1.47). Genes: ABB05_21160 (A0A177ZIT1), ABB05_09825 (A0A177ZVX7)
  O-acetyl-L-serine + hydrogen sulfide = L-cysteine + acetate [RHEA:14829]
